A KEGG organism pathway
Organism: Dietzia kunjamensis (Prokaryotes > Bacteria > Actinomycetota > Dietzia)
The steps and any description are KEGG's general ones. This genome's genes are matched to them by orthology.

[Reaction sequence 1]
(1) UDP-glucose <=> UDP-alpha-D-galactose (R00291, EC 5.1.3.2). Catalysed by UDP-glucose 4-epimerase: NHB83_02465, galE (NHB83_07105), NHB83_13850.
(2) UDP-alpha-D-galactose <=> UDP-alpha-D-galactofuranose (R00505, EC 5.4.99.9). Catalysed by UDP-galactopyranose mutase: glf (NHB83_01330).

[Further reactions]
- D-Tagatose 6-phosphate <=> D-Tagatose 1,6-bisphosphate. D-Tagatose 6-phosphate + ATP <=> D-Tagatose 1,6-bisphosphate + ADP (R03236, EC 2.7.1.11). Catalysed by ATP-dependent phosphofructokinase / diphosphate-dependent phosphofructokinase: NHB83_09055.
- Sucrose => D-Glucose + D-Fructose. Sucrose + H2O <=> D-Fructose + D-Glucose (R00801, EC 3.2.1.20). Catalysed by alpha-glucosidase: NHB83_05090.
- D-Glucose 1-phosphate <=> UDP-glucose. UTP + D-Glucose 1-phosphate <=> Diphosphate + UDP-glucose (R00289, EC 2.7.7.9). Catalysed by UTP--glucose-1-phosphate uridylyltransferase: NHB83_11210.

Name of this pathway: Galactose metabolism - Dietzia kunjamensis
KEGG pathway dkn00052
Class: Metabolism > Carbohydrate metabolism

[Modules complete in this genome]
- UDP-Galf biosynthesis, UDP-Glc => UDP-Galf (M01004)
